Glycosylphosphatidylinositol-anchor biosynthesis in Gordonia amarae NBRC 15530

Class: Glycolipid biosynthesis. Proteins placed by automatic annotation (unreviewed entries).

Other members. Genes: GOAMR_06_00930 (G7GJW2), GOAMR_75_00140 (G7GW79)
